Photosynthesis > photophosphorylation > photosystem II > assembly > assembly factor (RBD1)
Carica papaya, MapMan bin assignment (PLAZA 5.0)

Identifier: 1.1.1.3.15
Parent bin: Photosynthesis > photophosphorylation > photosystem II > assembly

Genes assigned to this bin (1):
- Cpa.g.sc264.18
